Riboflavin biosynthesis in Rhizobium rosettiformans

Class: Cofactor biosynthesis. Proteins placed by automatic annotation (unreviewed entries).

Sub-pathway: 2-hydroxy-3-oxobutyl phosphate from D-ribulose 5-phosphate
Step 1 of 1: 3,4-dihydroxy-2-butanone-4-phosphate synthase (EC 4.1.99.12). Genes: ribB (HNR26_000582, A0A7W8MBV2)
  D-ribulose 5-phosphate = (2S)-2-hydroxy-3-oxobutyl phosphate + formate + H(+) [RHEA:18457]

Sub-pathway: 5-amino-6-(D-ribitylamino)uracil from GTP
Step 1 of 4: GTP cyclohydrolase II (EC 3.5.4.25). Genes: ribA (HNR26_003638, A0A7W8MDW6)
  GTP + 4 H2O = 2,5-diamino-6-hydroxy-4-(5-phosphoribosylamino)-pyrimidine + formate + 2 phosphate + 3 H(+) [RHEA:23704]
Step 2 of 4: diaminohydroxyphosphoribosylaminopyrimidine deaminase (EC 3.5.4.26); 5-amino-6-(5-phosphoribosylamino)uracil reductase (EC 1.1.1.193). Genes: HNR26_000037 (A0A7W8HKY5)
  2,5-diamino-6-hydroxy-4-(5-phosphoribosylamino)-pyrimidine + H2O + H(+) = 5-amino-6-(5-phospho-D-ribosylamino)uracil + NH4(+) [RHEA:21868]
  5-amino-6-(5-phospho-D-ribitylamino)uracil + NADP(+) = 5-amino-6-(5-phospho-D-ribosylamino)uracil + NADPH + H(+) [RHEA:17845]

Sub-pathway: riboflavin from 2-hydroxy-3-oxobutyl phosphate and 5-amino-6-(D-ribitylamino)uracil
Step 1 of 2: 6,7-dimethyl-8-ribityllumazine synthase (EC 2.5.1.78). Genes: ribH (HNR26_000034, A0A7W8HMA3)
  (2S)-2-hydroxy-3-oxobutyl phosphate + 5-amino-6-(D-ribitylamino)uracil = 6,7-dimethyl-8-(1-D-ribityl)lumazine + phosphate + 2 H2O + H(+) [RHEA:26152]
